Organism: Olea europaea var. sylvestris
Source: Oeuropaea_sylvestrisCyc enzyme list, placed on PMN pathways by enzyme name (computationally predicted pathway/genome database)

Reactions in order:
1. acrolein + NADPH + H+ <=> allyl alcohol + NADP+ (EC 1.1.1.54)
   enzyme: acrolein aldehyde reductase, encoded by Oeu013146.1, Oeu022473.1, Oeu007805.1, Oeu030560.6
2. acrolein + NADPH + H+ => 1-propanal + NADP+ (EC 1.3.1)
   no enzyme is linked to this step in the database
3. H+ + methylglyoxal + NADPH => hydroxyacetone + NADP+ (EC 1.1.1.21)
   enzyme: methylglyoxal reductase, encoded by Oeu020988.1, Oeu035806.1, Oeu013146.1, Oeu022473.1, Oeu059241.1, Oeu027736.1, Oeu029688.1, Oeu029689.1, Oeu007805.1, Oeu029307.1, Oeu030560.6
4. (Z)-3-hexanal + NADPH + H+ => (Z)-hex-3-en-ol + NADP+ (EC 1.1.1)
   enzyme: cis-3-hexenal reducatase, encoded by Oeu020988.1, Oeu035806.1, Oeu059241.1, Oeu027736.1, Oeu029688.1, Oeu029689.1, Oeu029307.1
5. (E)-2-hexenal + NADPH + H+ => (E)-2-hexenol + NADP+ (EC 1.1.1.2)
   enzyme: trans-2-hexenal reductase, encoded by Oeu020988.1, Oeu035806.1, Oeu013146.1, Oeu022473.1, Oeu059241.1, Oeu027736.1, Oeu029688.1, Oeu029689.1, Oeu007805.1, Oeu029307.1, Oeu030560.6
6. (E)-2-pentenal + NADPH + H+ => (E)-2-pentenol + NADP+ (EC 1.1.1)
   enzyme: trans-2-pentenal reductase, encoded by Oeu020988.1, Oeu035806.1, Oeu013146.1, Oeu022473.1, Oeu059241.1, Oeu027736.1, Oeu029688.1, Oeu029689.1, Oeu007805.1, Oeu029307.1, Oeu030560.6
7. trans-4-hexen-3-one + NADPH + H+ => hexan-3-one + NADP+ (EC 1.3.1)
   no enzyme is linked to this step in the database
8. pent-1-en-3-one + NADPH + H+ => 1-pentan-3-one + NADP+ (EC 1.3.1)
   no enzyme is linked to this step in the database
9. but-1-en-3-one + NADPH + H+ => butan-2-one + NADP+ (EC 1.3.1)
   no enzyme is linked to this step in the database
10. (Z)-but-2-enal + NADPH + H+ => 1-butanal + NADP+ (EC 1.3.1)
   no enzyme is linked to this step in the database

Genes (11): Oeu013146.1, Oeu022473.1, Oeu007805.1, Oeu030560.6, Oeu020988.1, Oeu035806.1, Oeu059241.1, Oeu027736.1, Oeu029688.1, Oeu029689.1, Oeu029307.1

The pathway described above is: detoxification of reactive carbonyls in chloroplasts

Identifier: PWY-6786
Synonyms: detoxification of small reactive electrophile species in chloroplasts
Pathway class: Metabolic Clusters; Detoxification
Linked pathways: (Z)-3-hexanal -> lipid peroxidation; (E)-2-pentenal -> lipid peroxidation; pent-1-en-3-one -> lipid peroxidation; (E)-2-hexenal -> lipd peroxidation; trans-4-hexen-3-one -> lipid peroxidation; but-1-en-3-one -> lipid peroxidation; (Z)-but-2-enal -> lipid peroxidation; acrolein -> lipid peroxidation
Evidence in the reference record: author statement, experimental
References: PMID 21169366, 19616008

Summary (from the reference record of this pathway):
General Background Oxidative stress in plants often occurs in response to biotic and abiotic stresses. The reactive oxygen species that form under oxidative stress can damage numerous biomolecules, including proteins and lipids. The chloroplast, an organelle often subject to oxidative stress, contains a high proportion of linolenic and linoleic acids in its membrane. When these prevalent fatty acids undergo lipid peroxidation, a variety of short-chain carbonyls may be formed. A subset of these, α,β-unsaturated carbonyls, such as acrolein are known to cause damage to cells and tissues. In chloroplasts, this damage can threaten to disrupt to vital process of photosynthesis [PMID 18538576, 19578873, 12694595]. Therefore, several mechnisms for detoxifying these reactive carbonyl compounds are present in chloroplasts [PMID 21169366]. Glutathione-S-transferase (GST)-based modification of toxic compounds is one robust system that is supported by high levels of glutathione in the chloroplast. But, there is evidence that compounds such as acrolein reduce the rate of photosynthesis when glutathione needed for detoxification in not available to allow the function of several Calvin cycle enzymes [PMID 19578873]. The NADPH-dependent set of reactions depicted in this metabolic cluster provide another means for reducing the toxicity of reactive eletrophilic carbonyl compounds in the chloroplast [PMID 21169366, 19616008]. Similar pathways for detoxification are likely to exist in the mitochondria and cytosol, but, they will be carried out by a set of related enzymes present in those compartments [PMID 21169366]. About This Pathway Two different type of enzymatic activities that can be used to minimize the threat posed by reactive carbonyl compounds are shown in this metabolic cluster. AOR acts to reduce the the unsaturated bond on α,β-unsaturated carbonyls, leading to the production of saturated ketones and aldehydes. Although the action of this enzyme is important, it cannot detoxify the whole assortment of reactive carbonyl compounds on its own. First, it does not show strong activity against α,β-unsaturated carbonyls that have more than 5 carbons. Second, the saturated aldehydes produced by AOR can also be dangerous to the plant. Therefore, additional enzymes with over-lapping substrate specificities, namely, a chloroplastic aldo-keto reductase and chloroplastic aldehyde reductase contribute to the protection of this organelle by reducing the carbonyl groups on toxic compounds to yield the corresponding alcohols [PMID 21169366, 19616008].
